# Breast cancer - Mustela lutreola (European mink)
KEGG pathway mlk05224
Organism: Mustela lutreola (European mink) (Eukaryotes > Animals > Mammals > Carnivora)
The steps and any description are KEGG's general ones. This genome's genes are matched to them by orthology.
Class: Human Diseases > Cancer: specific types

Breast cancer is the leading cause of cancer death among women worldwide. The vast majority of breast cancers are carcinomas that originate from cells lining the milk-forming ducts of the mammary gland. The molecular subtypes of breast cancer, which are based on the presence or absence of hormone receptors (estrogen and progesterone subtypes) and human epidermal growth factor receptor-2 (HER2), include: hormone receptor positive and HER2 negative (luminal A subtype), hormone receptor positive and HER2 positive (luminal B subtype), hormone receptor negative and HER2 positive (HER2 positive), and hormone receptor negative and HER2 negative (basal-like or triple-negative breast cancers (TNBCs)). Hormone receptor positive breast cancers are largely driven by the estrogen/ER pathway. In HER2 positive breast tumours, HER2 activates the PI3K/AKT and the RAS/RAF/MAPK pathways, and stimulate cell growth, survival and differentiation. In patients suffering from TNBC, the deregulation of various signalling pathways (Notch and Wnt/beta-catenin), EGFR protein have been confirmed. In the case of breast cancer only 8% of all cancers are hereditary, a phenomenon linked to genetic changes in BRCA1 or BRCA2. Somatic mutations in only three genes (TP53, PIK3CA and GATA3) occurred at >10% incidence across all breast cancers.

Interactions and regulation (reference wiring, genes placed by orthology):
Key: -> activation, -| inhibition, => induced expression, =| repressed expression, --- binding, -+- dissociation, ..> indirect effect, -/- lost interaction, ... state change.
Estradiol-17beta --- the complex of NCOA1/NCOA3 + FOS/JUN/SP1 + ESR1/ESR2
ESR1/ESR2 => CCND1; MYC
Estradiol-17beta --- ESR1/ESR2
Progesterone --- PGR
Estradiol-17beta --- the complex of NCOA1/NCOA3 + ESR1/ESR2
Progesterone --- the complex of PGR + NCOA1/NCOA3
FGF1 group (FGF1, FGF2, FGF9, FGF5, FGF20, FGF16, FGF4, FGF3, FGF22, FGF8, FGF10, FGF18, FGF17, FGF7, FGF6, FGF19, FGF21, FGF23) -> FGFR1
FGFR1 -> SHC1 group (SHC1, SHC2, SHC3, SHC4); PIK3CD group (PIK3CD, PIK3CB, PIK3CA, PIK3R3, PIK3R2, PIK3R1)
SHC1 group -> GRB2
GRB2 -> SOS2/SOS1
SOS2/SOS1 -> HRAS group (HRAS, KRAS, NRAS, 131810524 [NRAS])
HRAS group -> ARAF/BRAF/RAF1
ARAF/BRAF/RAF1 -> MAP2K1/MAP2K2 (phosphorylation)
MAP2K1/MAP2K2 -> MAPK1/MAPK3 (phosphorylation)
PIK3CD group -> Phosphatidylinositol-3,4,5-trisphosphate
Phosphatidylinositol-3,4,5-trisphosphate -> AKT3/AKT2/AKT1
AKT3/AKT2/AKT1 -> MTOR (indirect effect)
MTOR -> RPS6KB2/RPS6KB1
ERBB2 -> SHC1 group; PIK3CD group
PTEN group (PTEN, 131828977 [PTEN], 131828978 [PTEN], 131829020 [PTEN]) -| Phosphatidylinositol-3,4,5-trisphosphate (dephosphorylation)
PGR => WNT1/WNT4; TNFSF11
IGF1 -> IGF1R
IGF1R -> SHC1 group; PIK3CD group
EGF -> EGFR
EGFR -> SHC1 group; PIK3CD group
TP53 -/- CDKN1A; GADD45A/GADD45G/GADD45B; BAX; BAK1; DDB2; POLK
the complex of CDK4/CDK6 + CCND1 phosphorylates RB1
RB1 -+- E2F1/E2F2/E2F3
JAG1/JAG2 -> NOTCH1 group (NOTCH1, NOTCH2, NOTCH3, NOTCH4)
NOTCH1 group => ERBB2; HES1/HES5; HEYL/HEY1/HEY2; FLT4
HES1/HES5 => CCND1; CDKN1A; MYC; NFKB2; ERBB2
HEYL/HEY1/HEY2 => CCND1; CDKN1A; MYC; NFKB2; ERBB2
KIT -> SHC1 group; PIK3CD group
DLL3/DLL1/DLL4 -> NOTCH1 group
WNT2B group (WNT2B, WNT2, WNT3, WNT3A, WNT4, WNT5A, WNT5B, WNT6, WNT7A, WNT7B, WNT8B, WNT8A, WNT9B, WNT9A, WNT10A, WNT10B, WNT11, WNT16, WNT1) -> the complex of LRP5/LRP6 + FZD7 group (FZD7, FZD1, FZD2, FZD3, FZD4, FZD5, FZD8, FZD6, FZD10, FZD9)
FZD7 group -> DVL1/DVL2/DVL3
DVL1/DVL2/DVL3 -| GSK3B
GSK3B -| CTNNB1 (phosphorylation)
GSK3B --- AXIN1/AXIN2
AXIN1/AXIN2 --- APC2/APC
CTNNB1 --- CSNK1A1
CTNNB1 -> TCF7 group (TCF7, TCF7L1, TCF7L2, LEF1)
TCF7 group => MYC; CCND1
FRAT1/FRAT2 --- DVL1/DVL2/DVL3

Genes:
NCOA1 (131807294): nuclear receptor coactivator 1 isoform X1 [K09101; EC 2.3.1.48]
NCOA3 (131807502): nuclear receptor coactivator 3 isoform X1 [K11256; EC 2.3.1.48]
E2F1 (131807833): transcription factor E2F1 isoform X1 [K17454]
JAG1 (131808092): protein jagged-1 isoform X1 [K06052]
PIK3CD (131809015): phosphatidylinositol 4,5-bisphosphate 3-kinase catalytic subunit delta isoform isoform X1 [K00922; EC 2.7.1.153]
JUN (131809019): transcription factor Jun [K04448]
WNT4 (131809216): protein Wnt-4 isoform X1 [K00408]
DVL1 (131809301): segment polarity protein dishevelled homolog DVL-1 isoform X1 [K02353]
HEYL (131809513): hairy/enhancer-of-split related with YRPW motif-like protein isoform X1 [K09091]
HES5 (131809689): transcription factor HES-5 [K06055]
E2F2 (131809711): transcription factor E2F2 [K09389]
GADD45A (131809793): growth arrest and DNA damage-inducible protein GADD45 alpha [K04402]
WNT2B (131810097): protein Wnt-2b isoform X1 [K00182]
PIK3R3 (131810162): phosphatidylinositol 3-kinase regulatory subunit gamma isoform X1 [K02649]
NOTCH2 (131810237): neurogenic locus notch homolog protein 2 isoform X1 [K20994]
NRAS (131810307): GTPase NRas isoform X1 [K07828]
MTOR (131810411): serine/threonine-protein kinase mTOR [K07203; EC 2.7.11.1]
131810524: LOW QUALITY PROTEIN: GTPase NRas-like [K07828]
FZD10 (131811657): frizzled-10 [K02842]
MAPK1 (131811758): mitogen-activated protein kinase 1 [K04371; EC 2.7.11.24]
NOTCH1 (131812256): neurogenic locus notch homolog protein 1 [K02599]
DDB2 (131812400): DNA damage-binding protein 2 [K10140]
SHC3 (131812476): SHC-transforming protein 3 [K17448]
GADD45G (131812894): growth arrest and DNA damage-inducible protein GADD45 gamma isoform X1 [K04402]
BRCA2 (131813490): breast cancer type 2 susceptibility protein isoform X1 [K08775]
FGF9 (131813822): fibroblast growth factor 9 [K04358]
RB1 (131813843): retinoblastoma-associated protein [K06618]
TNFSF11 (131813956): tumor necrosis factor ligand superfamily member 11 isoform X1 [K05473]
SHC1 (131814353): SHC-transforming protein 1 isoform X1 [K06279]
AKT3 (131815063): RAC-gamma serine/threonine-protein kinase isoform X1 [K04456; EC 2.7.11.1]
DVL2 (131815751): segment polarity protein dishevelled homolog DVL-2 isoform X1 [K02353]
ERBB2 (131815770): receptor tyrosine-protein kinase erbB-2 [K05083; EC 2.7.10.1]
TP53 (131815809): cellular tumor antigen p53 isoform X1 [K04451]
AXIN2 (131816023): axin-2 isoform X1 [K04385]
WNT9B (131816404): protein Wnt-9b [K01064]
FZD2 (131816463): frizzled-2 [K02235]
RPS6KB2 (131816533): ribosomal protein S6 kinase beta-2 isoform X1 [K04688; EC 2.7.11.1]
WNT3 (131816623): proto-oncogene Wnt-3 isoform X1 [K00312]
GRB2 (131816784): growth factor receptor-bound protein 2 [K04364]
BRCA1 (131816810): breast cancer type 1 susceptibility protein isoform X1 [K10605; EC 2.3.2.27]
LRP5 (131816811): low-density lipoprotein receptor-related protein 5 [K03068]
RPS6KB1 (131816894): ribosomal protein S6 kinase beta-1 isoform X1 [K04688; EC 2.7.11.1]
CCND1 (131817001): G1/S-specific cyclin-D1 [K04503]
AKT2 (131817507): RAC-beta serine/threonine-protein kinase isoform X1 [K04456; EC 2.7.11.1]
BAX (131817775): apoptosis regulator BAX [K02159]
DLL3 (131818041): delta-like protein 3 [K06051]
HRAS (131818337): GTPase HRas isoform X1 [K02833]
FGF21 (131818352): fibroblast growth factor 21 [K22429]
FGF5 (131819956): fibroblast growth factor 5 [K04358]
FZD9 (131819986): frizzled-9 [K02842]
AXIN1 (131820017): axin-1 isoform X1 [K02157]
MAPK3 (131820131): mitogen-activated protein kinase 3 [K04371; EC 2.7.11.24]
FGF20 (131820615): fibroblast growth factor 20 [K04358]
FGFR1 (131820646): fibroblast growth factor receptor 1 isoform X1 [K04362; EC 2.7.10.1]
ARAF (131821130): serine/threonine-protein kinase A-Raf isoform X1 [K08845; EC 2.7.11.1]
FGF16 (131821509): fibroblast growth factor 16 [K04358]
FGF19 (131822739): fibroblast growth factor 19 [K22603]
FGF4 (131822740): fibroblast growth factor 4 [K04358]
FGF3 (131822741): fibroblast growth factor 3 [K04358]
SHC2 (131823143): SHC-transforming protein 2 [K17447]
FGF22 (131823154): fibroblast growth factor 22 isoform X1 [K04358]
APC2 (131823200): adenomatous polyposis coli protein 2 isoform X1 [K02085]
GADD45B (131823251): growth arrest and DNA damage-inducible protein GADD45 beta [K04402]
MAP2K2 (131823312): dual specificity mitogen-activated protein kinase kinase 2 [K04369; EC 2.7.12.2]
NOTCH3 (131823672): neurogenic locus notch homolog protein 3 isoform X1 [K20995]
PIK3R2 (131823754): phosphatidylinositol 3-kinase regulatory subunit beta [K02649]
KIT (131824017): mast/stem cell growth factor receptor Kit isoform X1 [K05091; EC 2.7.10.1]
WNT5A (131824047): protein Wnt-5a isoform X1 [K00444]
RAF1 (131824239): RAF proto-oncogene serine/threonine-protein kinase isoform X1 [K04366; EC 2.7.11.1]
WNT7A (131824267): protein Wnt-7a isoform X1 [K00572]
CTNNB1 (131824424): catenin beta-1 [K02105]
PIK3CB (131824589): phosphatidylinositol 4,5-bisphosphate 3-kinase catalytic subunit beta isoform isoform X1 [K00922; EC 2.7.1.153]
HES1 (131824711): transcription factor HES-1 [K06054]
DVL3 (131824796): segment polarity protein dishevelled homolog DVL-3 [K02353]
PIK3CA (131824847): phosphatidylinositol 4,5-bisphosphate 3-kinase catalytic subunit alpha isoform [K00922; EC 2.7.1.153]
GSK3B (131825080): glycogen synthase kinase-3 beta isoform X1 [K03083; EC 2.7.11.26]
MYC (131826401): myc proto-oncogene protein [K04377]
FZD6 (131826518): frizzled-6 [K02376]
HEY1 (131826678): hairy/enhancer-of-split related with YRPW motif protein 1 isoform X1 [K09091]
WNT10A (131827443): protein Wnt-10a [K01357]
WNT6 (131827444): protein Wnt-6 [K00445]
FZD5 (131827515): frizzled-5 [K02375]
FZD7 (131827565): frizzled-7 [K02432]
FGF2 (131828225): LOW QUALITY PROTEIN: fibroblast growth factor 2 [K18497]
NFKB2 (131828505): nuclear factor NF-kappa-B p100 subunit [K04469]
FRAT2 (131828592): GSK-3-binding protein FRAT2 [K03096]
FRAT1 (131828593): proto-oncogene FRAT1 [K03069]
PTEN (131828969): phosphatidylinositol 3,4,5-trisphosphate 3-phosphatase and dual-specificity protein phosphatase PTEN isoform X1 [K01110; EC 3.1.3.16, 3.1.3.48, 3.1.3.67]
131828977: phosphatidylinositol-3,4,5-trisphosphate 3-phosphatase and dual-specificity protein phosphatase PTEN [K01110; EC 3.1.3.16, 3.1.3.48, 3.1.3.67]
131828978: phosphatidylinositol-3,4,5-trisphosphate 3-phosphatase and dual-specificity protein phosphatase PTEN [K01110; EC 3.1.3.16, 3.1.3.48, 3.1.3.67]
131829020: phosphatidylinositol-3,4,5-trisphosphate 3-phosphatase and dual-specificity protein phosphatase PTEN [K01110; EC 3.1.3.16, 3.1.3.48, 3.1.3.67]
EGFR (131829150): epidermal growth factor receptor isoform X1 [K04361; EC 2.7.10.1]
EGF (131829316): pro-epidermal growth factor [K04357]
FZD1 (131829356): frizzled-1 [K02432]
CDK6 (131829369): cyclin-dependent kinase 6 [K02091; EC 2.7.11.22]
LEF1 (131829467): lymphoid enhancer-binding factor 1 isoform X1 [K04492]
WNT2 (131829661): protein Wnt-2 [K00182]
WNT16 (131829677): protein Wnt-16 [K01558]
BRAF (131829849): serine/threonine-protein kinase B-raf isoform X1 [K04365; EC 2.7.11.1]
WNT8B (131830087): protein Wnt-8b [K00714]
FGF8 (131830281): fibroblast growth factor 8 [K04358]
TCF7L2 (131830678): transcription factor 7-like 2 isoform X1 [K04491]
WNT8A (131831373): protein Wnt-8a [K00714]
FGF10 (131831722): fibroblast growth factor 10 [K04358]
CSNK1A1 (131831752): casein kinase I isoform X1 [K08957; EC 2.7.11.1]
FGF18 (131831909): fibroblast growth factor 18 [K04358]
TCF7 (131832039): transcription factor 7 isoform X1 [K02620]
FGF1 (131832196): fibroblast growth factor 1 isoform X1 [K18496]
PIK3R1 (131832309): phosphatidylinositol 3-kinase regulatory subunit alpha isoform X1 [K02649]
POLK (131832361): DNA polymerase kappa [K03511; EC 2.7.7.7]
APC (131832532): adenomatous polyposis coli protein isoform X1 [K02085]
FLT4 (131832669): vascular endothelial growth factor receptor 3 isoform X1 [K05097; EC 2.7.10.1]
WNT3A (131832728): protein Wnt-3a isoform X1 [K00312]
WNT9A (131832729): protein Wnt-9a isoform X1 [K01064]
DLL1 (131833331): delta-like protein 1 isoform X1 [K06051]
ESR1 (131833450): estrogen receptor [K08550]
FZD3 (131833459): frizzled-3 isoform X1 [K02329]
HEY2 (131833831): hairy/enhancer-of-split related with YRPW motif protein 2 isoform X1 [K09091]
CDKN1A (131833891): cyclin-dependent kinase inhibitor 1 [K06625]
BAK1 (131834235): bcl-2 homologous antagonist/killer isoform X1 [K14021]
FGF17 (131834291): fibroblast growth factor 17 [K04358]
NOTCH4 (131834308): neurogenic locus notch homolog protein 4 [K20996]
E2F3 (131834799): transcription factor E2F3 isoform X1 [K06620]
IGF1R (131835676): insulin-like growth factor 1 receptor [K05087; EC 2.7.10.1]
MAP2K1 (131835957): dual specificity mitogen-activated protein kinase kinase 1 isoform X1 [K04368; EC 2.7.12.2]
DLL4 (131836131): delta-like protein 4 [K06051]
SHC4 (131836254): SHC-transforming protein 4 [K17449]
FGF7 (131836265): fibroblast growth factor 7 isoform X1 [K04358]
SOS2 (131836536): son of sevenless homolog 2 isoform X1 [K03099]
ESR2 (131836671): estrogen receptor beta [K08551]
FOS (131836857): protein c-Fos [K04379]
AKT1 (131837056): RAC-alpha serine/threonine-protein kinase [K04456; EC 2.7.11.1]
JAG2 (131837067): protein jagged-2 isoform X1 [K21635]
WNT1 (131837931): proto-oncogene Wnt-1 [K03209]
FZD8 (131838318): frizzled-8 [K02375]
WNT5B (131838371): protein Wnt-5b isoform X1 [K00444]
FGF23 (131838416): fibroblast growth factor 23 [K22428]
CDK4 (131838541): cyclin-dependent kinase 4 isoform X1 [K02089; EC 2.7.11.22]
SP1 (131838694): transcription factor Sp1 [K04684]
WNT10B (131838813): protein Wnt-10b [K01357]
PGR (131838919): progesterone receptor [K08556]
KRAS (131838926): GTPase KRas isoform X1 [K07827]
LRP6 (131839032): low-density lipoprotein receptor-related protein 6 isoform X1 [K03068]
IGF1 (131839335): insulin-like growth factor I isoform X1 [K05459]
FZD4 (131839511): frizzled-4 [K02354]
WNT7B (131839614): protein Wnt-7b isoform X1 [K00572]
FGF6 (131839915): fibroblast growth factor 6 [K04358]
TCF7L1 (131840380): transcription factor 7-like 1 isoform X1 [K04490]
SOS1 (131840500): son of sevenless homolog 1 isoform X1 [K03099]
WNT11 (131840515): protein Wnt-11 [K01384]

Compounds on the reference map, across all species:
Progesterone; Estradiol-17beta; Phosphatidylinositol-3,4,5-trisphosphate

Diseases:
Breast cancer (H00031)

Related pathways:
Homologous recombination; MAPK signaling pathway; Cell cycle; p53 signaling pathway; PI3K-Akt signaling pathway; Wnt signaling pathway; Notch signaling pathway; Estrogen signaling pathway
